IMP biosynthesis via de novo pathway in Trichococcus patagoniensis

Class: Purine metabolism. Proteins placed by automatic annotation (unreviewed entries).

Sub-pathway: IMP from 5-formamido-1-(5-phospho-D-ribosyl)imidazole-4-carboxamide
Step 1 of 1: IMP cyclohydrolase (EC 3.5.4.10); phosphoribosylaminoimidazolecarboxamide formyltransferase (EC 2.1.2.3). Genes: purH (C8U37_11332, A0A2T5III6)
  IMP + H2O = 5-formamido-1-(5-phospho-D-ribosyl)imidazole-4-carboxamide [RHEA:18445]
  (6R)-10-formyltetrahydrofolate + 5-amino-1-(5-phospho-beta-D-ribosyl)imidazole-4-carboxamide = 5-formamido-1-(5-phospho-D-ribosyl)imidazole-4-carboxamide + (6S)-5,6,7,8-tetrahydrofolate [RHEA:22192]

Sub-pathway: N(1)-(5-phospho-D-ribosyl)glycinamide from 5-phospho-alpha-D-ribose 1-diphosphate
Step 1 of 2: amidophosphoribosyltransferase (EC 2.4.2.14). Genes: purF (C8U37_11335, A0A2T5IIH2)
  5-phospho-beta-D-ribosylamine + L-glutamate + diphosphate = 5-phospho-alpha-D-ribose 1-diphosphate + L-glutamine + H2O [RHEA:14905]
Step 2 of 2: phosphoribosylamine--glycine ligase (EC 6.3.4.13). Genes: purD (C8U37_11331, A0A2T5IIJ8)
  5-phospho-beta-D-ribosylamine + glycine + ATP = N(1)-(5-phospho-beta-D-ribosyl)glycinamide + ADP + phosphate + H(+) [RHEA:17453]

Sub-pathway: N(2)-formyl-N(1)-(5-phospho-D-ribosyl)glycinamide from N(1)-(5-phospho-D-ribosyl)glycinamide (10-formyl THF route)
Step 1 of 1: phosphoribosylglycinamide formyltransferase 1 (EC 2.1.2.2). Genes: purN (C8U37_11333, A0A2T5IIH3)
  N(1)-(5-phospho-beta-D-ribosyl)glycinamide + (6R)-10-formyltetrahydrofolate = N(2)-formyl-N(1)-(5-phospho-beta-D-ribosyl)glycinamide + (6S)-5,6,7,8-tetrahydrofolate + H(+) [RHEA:15053]

Sub-pathway: 5-amino-1-(5-phospho-D-ribosyl)imidazole from N(2)-formyl-N(1)-(5-phospho-D-ribosyl)glycinamide
Step 1 of 2: phosphoribosylformylglycinamidine synthase (EC 6.3.5.3). Genes: purL (C8U37_11336, A0A2T5IIH5), purS (C8U37_11338, A0A2T5III8)
  N(2)-formyl-N(1)-(5-phospho-beta-D-ribosyl)glycinamide + L-glutamine + ATP + H2O = 2-formamido-N(1)-(5-O-phospho-beta-D-ribosyl)acetamidine + L-glutamate + ADP + phosphate + H(+) [RHEA:17129]
Step 1 of 2: phosphoribosylformylglycinamidine synthase (EC 6.3.5.3); glutaminase (EC 3.5.1.2). Genes: purQ (C8U37_11337, A0A2T5IIG9)
  N(2)-formyl-N(1)-(5-phospho-beta-D-ribosyl)glycinamide + L-glutamine + ATP + H2O = 2-formamido-N(1)-(5-O-phospho-beta-D-ribosyl)acetamidine + L-glutamate + ADP + phosphate + H(+) [RHEA:17129]
  L-glutamine + H2O = L-glutamate + NH4(+) [RHEA:15889]
Step 2 of 2: phosphoribosylformylglycinamidine cyclo-ligase (EC 6.3.3.1). Genes: purM (C8U37_11334, A0A2T5IIF6)
  2-formamido-N(1)-(5-O-phospho-beta-D-ribosyl)acetamidine + ATP = 5-amino-1-(5-phospho-beta-D-ribosyl)imidazole + ADP + phosphate + H(+) [RHEA:23032]

Sub-pathway: 5-amino-1-(5-phospho-D-ribosyl)imidazole-4-carboxylate from 5-amino-1-(5-phospho-D-ribosyl)imidazole (N5-CAIR route)
Step 1 of 2: 5-(carboxyamino)imidazole ribonucleotide synthase (EC 6.3.4.18). Genes: purK (C8U37_11341, A0A2T5IIL4), purK (C8U37_106100, A0A2T5IMB7)
  5-amino-1-(5-phospho-beta-D-ribosyl)imidazole + hydrogencarbonate + ATP = 5-carboxyamino-1-(5-phospho-D-ribosyl)imidazole + ADP + phosphate + 2 H(+) [RHEA:19317]
Step 2 of 2: 5-(carboxyamino)imidazole ribonucleotide mutase (EC 5.4.99.18). Genes: purE (C8U37_11342, A0A2T5IIJ6)
  5-carboxyamino-1-(5-phospho-D-ribosyl)imidazole + H(+) = 5-amino-1-(5-phospho-D-ribosyl)imidazole-4-carboxylate [RHEA:13193]

Sub-pathway: 5-amino-1-(5-phospho-D-ribosyl)imidazole-4-carboxamide from 5-amino-1-(5-phospho-D-ribosyl)imidazole-4-carboxylate
Step 1 of 2: phosphoribosylaminoimidazolesuccinocarboxamide synthase (EC 6.3.2.6). Genes: purC (C8U37_11339, A0A2T5IIL1)
  5-amino-1-(5-phospho-D-ribosyl)imidazole-4-carboxylate + L-aspartate + ATP = (2S)-2-[5-amino-1-(5-phospho-beta-D-ribosyl)imidazole-4-carboxamido]succinate + ADP + phosphate + 2 H(+) [RHEA:22628]
Step 2 of 2: adenylosuccinate lyase (EC 4.3.2.2). Genes: C8U37_11340 (A0A2T5IIG7)
  (2S)-2-[5-amino-1-(5-phospho-beta-D-ribosyl)imidazole-4-carboxamido]succinate = 5-amino-1-(5-phospho-beta-D-ribosyl)imidazole-4-carboxamide + fumarate [RHEA:23920]
  N(6)-(1,2-dicarboxyethyl)-AMP = fumarate + AMP [RHEA:16853]
